Organism: Marinococcus halophilus. Proteins placed by automatic annotation (unreviewed entries).

Sub-pathway: beta-alanine from L-aspartate
Step 1 of 1: aspartate 1-decarboxylase (EC 4.1.1.11). Genes: panD (MHA01_24410, A0A510Y851)
  L-aspartate + H(+) = beta-alanine + CO2 [RHEA:19497]

Pathway: (R)-pantothenate biosynthesis (cofactor biosynthesis) in Marinococcus halophilus.
